Organism: Halomonas heilongjiangensis. Proteins placed by automatic annotation (unreviewed entries).

Sub-pathway: S-adenosyl-L-methionine from L-methionine
Step 1 of 1: methionine adenosyltransferase (EC 2.5.1.6). Genes: metK (C1H66_12285, A0A2N7TLT8)
  L-methionine + ATP + H2O = S-adenosyl-L-methionine + phosphate + diphosphate [RHEA:21080]

Pathway: S-adenosyl-L-methionine biosynthesis (amino-acid biosynthesis) in Halomonas heilongjiangensis.
